Clusters of the STRING functional association network
Organism: Pseudomonas poae RE*1-1-14
Each line gives the genes, then the name.

iscX, fdx, hscA, hscB, iscA, iscU, iscS -> Iron-sulfur cluster assembly
AGE27288.1, AGE27289.1, AGE27296.1, rlmN, trmJ, AGE27309.1 -> Mixed, incl. Inositol monophosphatase-like, and RNA methyltransferase TrmJ/LasT
AGE24127.1, AGE24773.1, AGE25189.1, AGE25479.1, AGE25480.1, AGE25898.1, AGE25900.1, AGE25901.1, AGE25902.1, AGE25903.1, AGE25904.1, AGE25905.1, AGE25906.1, AGE25907.1, AGE25922.1, AGE26040.1, AGE26041.1, AGE26042.1, AGE26043.1, AGE26045.1, AGE26047.1, AGE26048.1, AGE26102.1, AGE26230.1, AGE26255.1, AGE26448.1, AGE26633.1, AGE26634.1, AGE26643.1, AGE26644.1, AGE26726.1, AGE26965.1, AGE26999.1, AGE27083.1, AGE27084.1, AGE28389.1, AGE28503.1 -> Secondary metabolite biosynthetic process, and Long-chain fatty acid catabolic process
AGE24127.1, AGE25479.1, AGE25480.1, AGE25898.1, AGE25900.1, AGE25901.1, AGE25902.1, AGE25903.1, AGE25904.1, AGE25905.1, AGE25906.1, AGE25907.1, AGE25922.1, AGE26040.1, AGE26041.1, AGE26042.1, AGE26043.1, AGE26045.1, AGE26047.1, AGE26048.1, AGE26230.1, AGE26255.1, AGE26448.1, AGE26633.1, AGE26634.1, AGE26643.1, AGE26644.1, AGE26965.1, AGE26999.1, AGE28389.1, AGE28503.1 -> Secondary metabolite biosynthetic process, and Taurine catabolism dioxygenase TauD, TfdA family
AGE24127.1, AGE25479.1, AGE25480.1, AGE25900.1, AGE25901.1, AGE25902.1, AGE25903.1, AGE25904.1, AGE25905.1, AGE25906.1, AGE25907.1, AGE26045.1, AGE26047.1, AGE26048.1, AGE26255.1, AGE26448.1, AGE26633.1, AGE26643.1, AGE26644.1, AGE26999.1, AGE28389.1 -> Condensation domain, and Taurine catabolism dioxygenase TauD, TfdA family
AGE25479.1, AGE25901.1, AGE25903.1, AGE25904.1, AGE25905.1, AGE25906.1, AGE25907.1, AGE26045.1, AGE26047.1, AGE26048.1, AGE26448.1, AGE26633.1, AGE26643.1, AGE26644.1, AGE28389.1 -> Condensation domain, and FAD-NAD(P)-binding
AGE25901.1, AGE25903.1, AGE25904.1, AGE25905.1, AGE25906.1, AGE26047.1, AGE26048.1, AGE26633.1, AGE26644.1, AGE28389.1 -> Condensation domain, and Thioesterase
AGE25903.1, AGE26047.1, AGE26048.1, AGE26633.1, AGE28389.1 -> Phosphopantetheine binding
rpoA, rpoC, rpoB, rpoD, rpoZ -> RNA polymerase
AGE25922.1, AGE26040.1, AGE26041.1, AGE26042.1, AGE26043.1 -> Mixed, incl. Peptidase M19, and C-type lectin fold
AGE25189.1, AGE26102.1, AGE26726.1, AGE27083.1, AGE27084.1 -> Long-chain fatty acid catabolic process, and Fatty acid transport
fabZ, fabV, AGE25150.1, fabA, AGE25650.1, AGE26699.1, fabF, acpP, fabG-2, fabD, AGE28653.1, fabG-3, AGE28655.1, AGE28656.1, AGE28657.1, AGE28658.1, AGE28659.1, AGE28660.1, AGE28661.1, AGE28662.1, AGE28664.1, AGE28665.1, AGE28666.1, AGE28667.1, AGE28668.1, AGE28669.1, AGE28670.1, AGE28671.1 -> Mixed, incl. Fatty acid synthase activity, and Biosynthesis of various secondary metabolites - part 2
AGE28653.1, fabG-3, AGE28655.1, AGE28656.1, AGE28659.1, AGE28660.1, AGE28661.1, AGE28662.1, AGE28664.1, AGE28665.1, AGE28666.1, AGE28667.1, AGE28668.1, AGE28669.1, AGE28670.1, AGE28671.1 -> Mixed, incl. Beta-ketoacyl synthase, N-terminal, and Biosynthesis of various secondary metabolites - part 2
AGE28653.1, fabG-3, AGE28655.1, AGE28656.1, AGE28659.1, AGE28660.1, AGE28661.1, AGE28662.1, AGE28664.1, AGE28665.1 -> Mixed, incl. Beta-ketoacyl synthase, and Membrane transport protein MMPL domain
AGE28660.1, AGE28661.1, AGE28662.1, AGE28664.1, AGE28665.1 -> Mixed, incl. Membrane transport protein MMPL domain, and Outer membrane lipoprotein carrier protein LolA
AGE28653.1, fabG-3, AGE28655.1, AGE28656.1, AGE28659.1 -> Beta-ketoacyl synthase, and Toxin biosynthetic process
AGE28666.1, AGE28668.1, AGE28669.1, AGE28670.1, AGE28671.1 -> Biosynthesis of various secondary metabolites - part 2, and FabA-like domain
fabZ, fabV, AGE25150.1, fabA, AGE25650.1, AGE26699.1, fabF, acpP, fabG-2, fabD -> Fatty acid synthase activity, and Fatty acid elongation
fabZ, AGE26699.1, fabF, fabG-2, fabD -> Fatty acid synthase activity
AGE24348.1, AGE24850.1, AGE24867.1, fadB, fadA, AGE25024.1, AGE25076.1, fadE, AGE25214.1, AGE25215.1, AGE25216.1, AGE25327.1, AGE25328.1, AGE25329.1, AGE25797.1, AGE25798.1, AGE25799.1, AGE25800.1, AGE25801.1, AGE25802.1, AGE25803.1, AGE26057.1, AGE26103.1, AGE26106.1, AGE26121.1, AGE26377.1, AGE26378.1, AGE26379.1, AGE26380.1, AGE26381.1, AGE26382.1, AGE26581.1, AGE26936.1, AGE26953.1, AGE26954.1, AGE26955.1, AGE27349.1, AGE27743.1, AGE27744.1, AGE27746.1, katE, AGE28385.1, AGE28682.1, AGE28852.1 -> Cellular lipid catabolic process, and Enoyl-CoA hydratase/isomerase
AGE24348.1, AGE24850.1, fadB, fadA, AGE25024.1, AGE25076.1, fadE, AGE25327.1, AGE25328.1, AGE25329.1, AGE25797.1, AGE25798.1, AGE25799.1, AGE25800.1, AGE25801.1, AGE25802.1, AGE25803.1, AGE26057.1, AGE26103.1, AGE26106.1, AGE26121.1, AGE26377.1, AGE26378.1, AGE26379.1, AGE26380.1, AGE26381.1, AGE26382.1, AGE26581.1, AGE26936.1, AGE26953.1, AGE26954.1, AGE26955.1, AGE27743.1, AGE27744.1, AGE27746.1, AGE28385.1, AGE28682.1, AGE28852.1 -> Mixed, incl. Lipid oxidation, and Acyl-CoA oxidase/dehydrogenase, middle domain
AGE24850.1, fadB, fadA, AGE25024.1, AGE25076.1, fadE, AGE25327.1, AGE25328.1, AGE25329.1, AGE25797.1, AGE25799.1, AGE25800.1, AGE25801.1, AGE25802.1, AGE25803.1, AGE26057.1, AGE26103.1, AGE26106.1, AGE26121.1, AGE26377.1, AGE26378.1, AGE26379.1, AGE26380.1, AGE26381.1, AGE26382.1, AGE26581.1, AGE26936.1, AGE28385.1, AGE28852.1 -> Valine, leucine and isoleucine degradation, and Acyl-CoA dehydrogenase/oxidase C-terminal
AGE24850.1, fadB, fadA, AGE25024.1, AGE25076.1, fadE, AGE25797.1, AGE25799.1, AGE25800.1, AGE25801.1, AGE25802.1, AGE25803.1, AGE26057.1, AGE26103.1, AGE26106.1, AGE26378.1, AGE26379.1, AGE26380.1, AGE26381.1, AGE26382.1, AGE26581.1, AGE26936.1, AGE28385.1, AGE28852.1 -> Fatty acid degradation, and Isoprenoid catabolic process
fadB, fadA, AGE25024.1, AGE25076.1, fadE, AGE25797.1, AGE25799.1, AGE25800.1, AGE25801.1, AGE26057.1, AGE26103.1, AGE26106.1, AGE26581.1, AGE26936.1, AGE28385.1, AGE28852.1 -> Fatty acid degradation
fadB, fadA, fadE, AGE25797.1, AGE25799.1, AGE25800.1, AGE26103.1, AGE26106.1, AGE26581.1, AGE28852.1 -> Thiolase, and long-chain-acyl-CoA dehydrogenase activity
fadB, fadA, fadE, AGE26581.1, AGE28852.1 -> alpha-Linolenic acid metabolism, and enoyl-CoA hydratase activity
AGE25024.1, AGE25076.1, AGE25801.1, AGE26057.1, AGE26936.1, AGE28385.1 -> Enoyl-CoA hydratase/isomerase, and Fatty acid derivative biosynthetic process
AGE26378.1, AGE26379.1, AGE26380.1, AGE26381.1, AGE26382.1 -> methylcrotonoyl-CoA carboxylase complex, and CoA-ligase activity
truB, rbfA, infB, nusA, rimP -> K homology domain-like, alpha/beta, and PUA domain superfamily
AGE25327.1, AGE25328.1, AGE25329.1, AGE26121.1, AGE26377.1 -> Synthesis and degradation of ketone bodies
AGE26953.1, AGE26954.1, AGE26955.1, AGE27743.1, AGE27744.1 -> Acyl-CoA dehydrogenase N terminal , and Electron transfer flavoprotein domain
AGE24204.1, AGE24583.1, accA, AGE25611.1, mmsA, accD, AGE26825.1, AGE26837.1, acs, mmsB, mmsA-2, AGE27472.1, AGE28380.1, AGE28776.1, accC, accB, AGE28871.1, mmsA-3 -> beta-Alanine metabolism, and CoA carboxylase activity
mmsA, AGE26825.1, mmsB, mmsA-2, AGE28871.1, mmsA-3 -> Valine catabolic process, and adenosylmethionine-8-amino-7-oxononanoate transaminase activity
accA, accD, AGE27472.1, accC, accB -> CoA carboxylase activity
AGE24146.1, AGE24147.1, AGE24148.1, AGE24149.1, AGE24349.1, AGE24350.1, AGE25040.1, AGE25097.1, AGE25143.1, AGE25299.1, AGE25980.1, AGE25981.1, AGE26003.1, AGE26004.1, AGE26104.1, fabG, AGE26111.1, AGE26112.1, AGE26113.1, AGE26114.1, AGE26115.1, AGE26233.1, AGE26374.1, AGE26591.1, AGE27347.1, AGE27348.1, AGE27477.1, AGE27478.1, AGE27479.1, AGE27537.1, AGE27574.1, trmB, AGE28025.1, AGE28467.1, AGE28468.1, AGE28789.1, AGE28850.1, fabG-4 -> Mixed, incl. KR domain, and MaoC-like dehydratase domain
AGE24146.1, AGE24147.1, AGE24148.1, AGE24149.1, AGE25040.1, AGE25097.1, AGE25299.1, AGE25980.1, AGE25981.1, AGE26104.1, fabG, AGE26111.1, AGE26112.1, AGE26113.1, AGE26114.1, AGE26115.1, AGE26233.1, AGE26374.1, AGE26591.1, AGE27537.1, AGE27574.1, trmB, AGE28025.1, AGE28467.1, AGE28468.1, AGE28789.1, AGE28850.1, fabG-4 -> Mixed, incl. KR domain, and MaoC-like dehydratase domain
AGE24146.1, AGE24147.1, AGE24148.1, AGE24149.1, AGE25040.1, AGE25299.1, AGE25980.1, AGE25981.1, AGE26111.1, AGE26112.1, AGE26113.1, AGE26114.1, AGE26115.1, AGE26233.1, AGE26374.1, AGE26591.1, AGE27537.1, AGE27574.1, AGE28025.1, AGE28467.1, AGE28468.1, AGE28789.1 -> Mixed, incl. acyl-CoA dehydrogenase activity, and Fatty acid desaturase domain
AGE24146.1, AGE24147.1, AGE24148.1, AGE24149.1, AGE26111.1, AGE26112.1, AGE26113.1, AGE26114.1, AGE26115.1, AGE28789.1 -> Mixed, incl. Oxidoreductase activity, acting on paired donors, with incorporation or reduction of molecular oxygen, NAD(P)H as one donor, and incorporation of one atom of oxygen, and Negative regulation of lipid metabolic process
AGE24146.1, AGE26111.1, AGE26113.1, AGE26114.1, AGE26115.1 -> Mixed, incl. Alkane catabolic process, and Steroid metabolic process
AGE25040.1, AGE25299.1, AGE25980.1, AGE25981.1, AGE26233.1, AGE26374.1, AGE26591.1, AGE27537.1, AGE27574.1, AGE28025.1 -> Mixed, incl. acyl-CoA dehydrogenase activity, and Acyl-CoA thioesterase
